Flavin biosynthesis

Organism: Triticum spelta subsp. spelta
Source: Plant Reactome R-TSP-1119379; GO: FAD biosynthetic process (GO:0006747)

Inferred computationally, by protein orthology, from the curated rice pathway; names of forms and residue numbers follow that pathway's proteins.

Part of: Cofactor biosyntheses

Steps in order:

1. GTP cyclohydrolase II
Reaction: 3 H2O + GTP -> 2,5-diamino-6-(ribosylamino)-4-(3H)-pyrimidinone 5'-phosphate + PPi + HCOOH
Takes place in: cytosol
Catalyst: GTP cyclohydrolase II, GTP cyclohydrolase II activity (EC 3.5.4.25)
Where:
  2,5-diamino-6-(ribosylamino)-4-(3H)-pyrimidinone 5'-phosphate = 2,5-diamino-4-hydroxy-6-(5-phosphoribosylamino)pyrimidine
  HCOOH = formate
  GTP cyclohydrolase II = any of Homologues of riboflavin biosynthesis protein ribAB (LOC_OS02G36340.1), Homologues of riboflavin biosynthesis protein ribAB (LOC_OS05G38570.1)
  Homologues of riboflavin biosynthesis protein ribAB (LOC_OS02G36340.1) = any of TraesTSP6A01G185000, TraesTSP6D01G200700, TraesTSP6B01G249200
  Homologues of riboflavin biosynthesis protein ribAB (LOC_OS05G38570.1) = any of TraesTSP1A01G310400, TraesTSP1B01G313500, TraesTSP1D01G312100
Followed by: step 2

2. diaminohydroxyphosphoribosylaminopyrimidine deaminase
Reaction: 2,5-diamino-6-(ribosylamino)-4-(3H)-pyrimidinone 5'-phosphate + H2O -> 5-amino-6-(5'-phosphoribosylamino)uracil + NH3
Takes place in: cytosol
Catalyst: Homologues of riboflavin biosynthesis protein ribD (LOC_OS03G02600.1), diaminohydroxyphosphoribosylaminopyrimidine deaminase activity (EC 3.5.4.26)
Where:
  5-amino-6-(5'-phosphoribosylamino)uracil = 5-amino-6-(5-phospho-beta-D-ribosylamino)uracil
  Homologues of riboflavin biosynthesis protein ribD (LOC_OS03G02600.1) = any of TraesTSP4D01G371500, TraesTSP4B01G380100, TraesTSP5A01G553800
Followed by: step 3

3. 5-amino-6-(5-phosphoribosylamino)uracil reductase
Reaction: 5-amino-6-(5'-phosphoribosylamino)uracil + NADPH + H+ -> 5-amino-6-(5'-phosphoribitylamino)uracil + NADP+
Takes place in: cytosol
Catalyst: Homologues of riboflavin biosynthesis protein ribD (LOC_OS03G02600.1), 5-amino-6-(5-phosphoribosylamino)uracil reductase activity (EC 1.1.1.193)
Where:
  5-amino-6-(5'-phosphoribitylamino)uracil = 5-amino-6-(5-phospho-D-ribitylamino)uracil

4. riboflavin synthase
Reaction: 6,7-dimethyl-8-(1-D-ribityl)lumazine -> 5-amino-6-ribitylamino-2,4(1H,3H)-pyrimidinedione + RIB
Takes place in: cytosol
Catalyst: Homologues of riboflavin synthase (LOC_OS04G42000.1), riboflavin synthase activity (EC 2.5.1.9)
Where:
  5-amino-6-ribitylamino-2,4(1H,3H)-pyrimidinedione = 5-amino-6-(D-ribitylamino)uracil
  RIB = riboflavin(1-)
  Homologues of riboflavin synthase (LOC_OS04G42000.1) = any of TraesTSP2D01G383600, TraesTSP2B01G406300, TraesTSP2A01G379900
Followed by: step 5

5. riboflavin kinase
Reaction: RIB + ATP -> FMN + ADP
Takes place in: cytosol
Catalyst: riboflavin kinase, riboflavin kinase activity (EC 2.7.1.26)
Where:
  riboflavin kinase = any of Homologues of haloacid dehalogenase-like hydrolase domain-containing protein 1A (LOC_OS10G32730.1), Homologues of FAD synthetase (LOC_OS03G58710.1)
  Homologues of haloacid dehalogenase-like hydrolase domain-containing protein 1A (LOC_OS10G32730.1) = any of TraesTSP1D01G164400, TraesTSP1A01G166600, TraesTSP1B01G173700
  Homologues of FAD synthetase (LOC_OS03G58710.1) = any of TraesTSP5B01G210400, TraesTSP5A01G205600, TraesTSP5D01G217400
Followed by: step 6

6. FAD synthetase
Reaction: FMN + ATP -> FAD + PPi
Takes place in: cytosol
Catalyst: Homologues of FAD synthetase (LOC_OS03G58710.1), FMN adenylyltransferase activity (EC 2.7.7.2)

Participating genes (18): TraesTSP1A01G166600, TraesTSP1A01G310400, TraesTSP1B01G173700, TraesTSP1B01G313500, TraesTSP1D01G164400, TraesTSP1D01G312100, TraesTSP2A01G379900, TraesTSP2B01G406300, TraesTSP2D01G383600, TraesTSP4B01G380100, TraesTSP4D01G371500, TraesTSP5A01G205600, TraesTSP5A01G553800, TraesTSP5B01G210400, TraesTSP5D01G217400, TraesTSP6A01G185000, TraesTSP6B01G249200, TraesTSP6D01G200700